L-histidine biosynthesis in Actinotignum schaalii FB123-CNA-2

Class: Amino-acid biosynthesis. Proteins placed by automatic annotation (unreviewed entries).

Sub-pathway: L-histidine from 5-phospho-alpha-D-ribose 1-diphosphate
Step 7 of 9: histidinol-phosphate transaminase (EC 2.6.1.9). Genes: hisC (HMPREF9237_00280, S2W842)
  L-histidinol phosphate + 2-oxoglutarate = 3-(imidazol-4-yl)-2-oxopropyl phosphate + L-glutamate [RHEA:23744]
